Organism: Helianthus annuus
Source: MapMan bin assignment (PLAZA 5.0)

Genes assigned to this bin (3):
- HanXRQChr06g0172091
- HanXRQChr12g0355221
- HanXRQChr10g0319011

MapMan bin: Cellular respiration > oxidative phosphorylation > cytochrome c reductase complex > peptidase component MPP heterodimer > subunit alpha
Identifier: 2.4.3.3.1
Parent bin: Cellular respiration > oxidative phosphorylation > cytochrome c reductase complex > peptidase component MPP heterodimer
